EMBL GEMs Carnobacterium gallinarum DSM 4847 MT44: Butanoate metabolism
Organism: Carnobacterium gallinarum DSM 4847 MT44
5 reactions and 2 genes.
The model file names no subsystems; reactions are grouped by the subsystem or pathway that their identifiers have in BiGG, VMH, KEGG or MetaCyc, so a group may be only a fragment of its pathway.

1. Acetoin dehydrogenase (ACTD), EC 1.1.1.303
   Nicotinamide adenine dinucleotide + R Acetoin => H+ + Nicotinamide adenine dinucleotide - reduced + Diacetyl  (cytosol)
   Genes: WP_034558173.1

2. Acetoin dehydrogenase (ACTDa)
   Nicotinamide adenine dinucleotide phosphate + R Acetoin => H+ + Nicotinamide adenine dinucleotide phosphate - reduced + Diacetyl  (cytosol)
   Genes: WP_034558173.1

3. Butyrate kinase (BUTKr), EC 2.7.2.7
   ATP + Butyrate (n-C4:0) => ADP + Butanoyl phosphate  (cytosol)

4. Phosphate butyryltransferase (PBUTT), EC 2.3.1.19
   Butanoyl-CoA + Phosphate <=> Coenzyme A + Butanoyl phosphate  (cytosol)
   Genes: WP_034563047.1

5. HCO3 equilibration reaction (HCO3E), EC 4.2.1.1
   CO2 + H2O <=> H+ + Bicarbonate  (cytosol)
   Genes: none (spontaneous)